Organism: Oryza rufipogon
Source: PlantRegMap
Method: promoter scan with the factor's binding motif, no further support

Genes with the motif in their promoter (326):
EPlORUG00000000554, EPlORUG00000000670, EPlORUG00000000788, EPlORUG00000000821, EPlORUG00000001758, EPlORUG00000001830, EPlORUG00000002320, EPlORUG00000002321, EPlORUG00000002430, EPlORUG00000002848, EPlORUG00000003074, ORUFI01G02440, ORUFI01G02990, ORUFI01G04330, ORUFI01G04340, ORUFI01G04590, ORUFI01G07260, ORUFI01G08020, ORUFI01G08830, ORUFI01G10390, ORUFI01G10500, ORUFI01G13890, ORUFI01G15710, ORUFI01G19260, ORUFI01G20090,
ORUFI01G20520, ORUFI01G20570, ORUFI01G20800, ORUFI01G22490, ORUFI01G24990, ORUFI01G25020, ORUFI01G27260, ORUFI01G29300, ORUFI01G31620, ORUFI01G31630, ORUFI01G31990, ORUFI01G34840, ORUFI01G35460, ORUFI01G35470, ORUFI01G36900, ORUFI01G37800, ORUFI01G39610, ORUFI01G40360, ORUFI01G42040, ORUFI01G42200, ORUFI01G43420, ORUFI01G47280, ORUFI01G47290, ORUFI01G47570, ORUFI01G48190,
ORUFI02G00650, ORUFI02G02880, ORUFI02G04560, ORUFI02G06690, ORUFI02G08050, ORUFI02G08630, ORUFI02G10880, ORUFI02G10890, ORUFI02G11310, ORUFI02G11680, ORUFI02G11750, ORUFI02G13070, ORUFI02G13590, ORUFI02G13620, ORUFI02G13730, ORUFI02G14840, ORUFI02G14970, ORUFI02G15350, ORUFI02G15910, ORUFI02G16820, ORUFI02G18650, ORUFI02G20000, ORUFI02G20010, ORUFI02G20100, ORUFI02G20700,
ORUFI02G20720, ORUFI02G21420, ORUFI02G22010, ORUFI02G23400, ORUFI02G24810, ORUFI02G28300, ORUFI02G28700, ORUFI02G29820, ORUFI02G30800, ORUFI02G32660, ORUFI02G33530, ORUFI02G33580, ORUFI02G36220, ORUFI02G36400, ORUFI02G36890, ORUFI02G37770, ORUFI02G37830, ORUFI02G39160, ORUFI03G00580, ORUFI03G04850, ORUFI03G05140, ORUFI03G05470, ORUFI03G06820, ORUFI03G06900, ORUFI03G08370,
ORUFI03G11260, ORUFI03G11270, ORUFI03G11630, ORUFI03G15700, ORUFI03G16960, ORUFI03G17340, ORUFI03G17360, ORUFI03G20540, ORUFI03G22070, ORUFI03G22180, ORUFI03G22610, ORUFI03G24320, ORUFI03G24410, ORUFI03G25080, ORUFI03G26920, ORUFI03G27000, ORUFI03G27760, ORUFI03G27950, ORUFI03G30090, ORUFI03G30810, ORUFI03G34180, ORUFI03G34800, ORUFI03G35370, ORUFI03G35880, ORUFI03G36620,
ORUFI03G37000, ORUFI03G37550, ORUFI03G37570, ORUFI03G37700, ORUFI03G38950, ORUFI03G39330, ORUFI03G40170, ORUFI03G40710, ORUFI03G42990, ORUFI03G43550, ORUFI04G01360, ORUFI04G01910, ORUFI04G02320, ORUFI04G03460, ORUFI04G04680, ORUFI04G05070, ORUFI04G07710, ORUFI04G09880, ORUFI04G10100, ORUFI04G10710, ORUFI04G11100, ORUFI04G11430, ORUFI04G13480, ORUFI04G14180, ORUFI04G14260,
ORUFI04G14580, ORUFI04G17300, ORUFI04G17400, ORUFI04G21460, ORUFI04G22050, ORUFI04G24240, ORUFI04G24780, ORUFI04G25410, ORUFI04G26170, ORUFI04G26190, ORUFI04G27410, ORUFI04G27920, ORUFI04G28630, ORUFI04G29470, ORUFI04G31340, ORUFI05G00630, ORUFI05G01180, ORUFI05G02960, ORUFI05G05020, ORUFI05G05590, ORUFI05G06900, ORUFI05G08990, ORUFI05G10080, ORUFI05G13790, ORUFI05G14980,
ORUFI05G16090, ORUFI05G16120, ORUFI05G17030, ORUFI05G17570, ORUFI05G17620, ORUFI05G18600, ORUFI05G19520, ORUFI05G21360, ORUFI05G21510, ORUFI05G23880, ORUFI05G25290, ORUFI05G29240, ORUFI06G00320, ORUFI06G02810, ORUFI06G03500, ORUFI06G04390, ORUFI06G04400, ORUFI06G05370, ORUFI06G05990, ORUFI06G09160, ORUFI06G09290, ORUFI06G11270, ORUFI06G11830, ORUFI06G12380, ORUFI06G12470,
ORUFI06G13440, ORUFI06G13920, ORUFI06G14740, ORUFI06G15180, ORUFI06G17390, ORUFI06G17600, ORUFI06G17680, ORUFI06G20210, ORUFI06G22500, ORUFI06G23530, ORUFI06G23770, ORUFI06G23860, ORUFI06G25580, ORUFI06G25710, ORUFI06G26230, ORUFI06G28130, ORUFI07G02270, ORUFI07G04590, ORUFI07G05220, ORUFI07G06410, ORUFI07G06960, ORUFI07G07370, ORUFI07G12030, ORUFI07G13270, ORUFI07G15560,
ORUFI07G15950, ORUFI07G19130, ORUFI07G20080, ORUFI07G22970, ORUFI07G23840, ORUFI07G25350, ORUFI07G26020, ORUFI07G27640, ORUFI08G00980, ORUFI08G01050, ORUFI08G01400, ORUFI08G04840, ORUFI08G06670, ORUFI08G08250, ORUFI08G09980, ORUFI08G10380, ORUFI08G10550, ORUFI08G10560, ORUFI08G11560, ORUFI08G12740, ORUFI08G12950, ORUFI08G16130, ORUFI08G16440, ORUFI08G22890, ORUFI09G00710,
ORUFI09G01310, ORUFI09G03640, ORUFI09G06420, ORUFI09G07520, ORUFI09G09940, ORUFI09G13030, ORUFI09G13410, ORUFI09G13570, ORUFI09G14000, ORUFI09G14100, ORUFI09G15700, ORUFI09G17740, ORUFI09G19490, ORUFI09G20500, ORUFI09G20840, ORUFI09G21510, ORUFI09G21660, ORUFI10G00640, ORUFI10G01510, ORUFI10G03320, ORUFI10G04860, ORUFI10G04950, ORUFI10G06440, ORUFI10G06550, ORUFI10G09170,
ORUFI10G09620, ORUFI10G09890, ORUFI10G10810, ORUFI10G10900, ORUFI10G10910, ORUFI10G11690, ORUFI10G12680, ORUFI10G14050, ORUFI10G14160, ORUFI10G15090, ORUFI10G15110, ORUFI10G15860, ORUFI11G02880, ORUFI11G04480, ORUFI11G04790, ORUFI11G05220, ORUFI11G06490, ORUFI11G08040, ORUFI11G08710, ORUFI11G09250, ORUFI11G10520, ORUFI11G12280, ORUFI11G13640, ORUFI11G14770, ORUFI11G14880,
ORUFI11G17510, ORUFI11G17550, ORUFI11G17900, ORUFI11G18380, ORUFI11G19290, ORUFI11G20150, ORUFI11G24100, ORUFI11G25270, ORUFI11G25330, ORUFI12G01310, ORUFI12G01320, ORUFI12G04170, ORUFI12G04400, ORUFI12G04990, ORUFI12G05210, ORUFI12G06390, ORUFI12G07450, ORUFI12G12760, ORUFI12G16980, ORUFI12G18120, ORUFI12G18430, ORUFI12G19290, ORUFI12G20840, ORUFI12G20980, ORUFI12G21750,
ORUFI12G22450

Regulon: ORUFI01G43220 targets
